Myo-inositol biosynthesis

Organism: Sesamum indicum
Source: Plant Reactome R-SIN-1119378; GO: inositol biosynthetic process (GO:0006021)

Inferred computationally, by protein orthology, from the curated rice pathway; names of forms and residue numbers follow that pathway's proteins.

Part of: Secondary metabolism

Steps:

Step 1. Conversion of Glu-6P into Inositol-3P
Reaction: Glc6P -> I3P
Takes place in: cytosol
Catalyst: Homologues of MIPS1, inositol-3-phosphate synthase activity (EC 5.5.1.4)
Where:
  Glc6P = D-glucopyranose 6-phosphate
  I3P = 1D-myo-inositol 3-phosphate
  Homologues of MIPS1 = any of LOC105171179, SIN_1004338

Participating genes (2): LOC105171179, SIN_1004338